Organism: Helianthus annuus
Source: MapMan bin assignment (PLAZA 5.0)

Genes assigned to this bin (1):
- HanXRQChr10g0309261

MapMan bin: Protein translocation > nucleus > nucleocytoplasmic transport > nuclear pore complex (NPC) > cytoplasmic filaments > nucleoporin (CG1)
Identifier: 23.5.1.1.7.2
Parent bin: Protein translocation > nucleus > nucleocytoplasmic transport > nuclear pore complex (NPC) > cytoplasmic filaments
